Organism: Beta vulgaris
Source: MapMan bin assignment (PLAZA 5.0)

Genes assigned to this bin (3):
- EL10Ac1g02176
- EL10Ac2g03520
- EL10Ac7g15881

MapMan bin: External stimuli response > toxic compounds > arsenic > glutathione-mediated detoxification > class lambda glutathione S-transferase
Identifier: 26.7.2.3.2
Parent bin: External stimuli response > toxic compounds > arsenic > glutathione-mediated detoxification
